Bacterial cellulose biosynthesis in Oryzicola mucosus

Class: Glycan metabolism. Proteins placed by automatic annotation (unreviewed entries).

Member: cellulose synthase (UDP-forming) (EC 2.4.1.12). Genes: bcsA (ICI42_18185, A0A8J6Q509)
  [(1->4)-beta-D-glucosyl](n) + UDP-alpha-D-glucose = [(1->4)-beta-D-glucosyl](n+1) + UDP + H(+) [RHEA:19929]
Other members. Genes: ICI42_18190 (A0A8J6PNA5)
